# Photosynthesis > calvin cycle > ribulose-1,5-bisphosphat carboxylase/oxygenase (RuBisCo) activity > RuBisCo assembly > CPN60 chaperonin heterodimer > subunit alpha

Organism: Eragrostis curvula
Source: MapMan bin assignment (PLAZA 5.0)

Genes assigned to this bin (4):
EJB05_03697, EJB05_43995, EJB05_44045, EJB05_47371

Identifier: 1.2.1.2.1.1
Parent bin: Photosynthesis > calvin cycle > ribulose-1,5-bisphosphat carboxylase/oxygenase (RuBisCo) activity > RuBisCo assembly > CPN60 chaperonin heterodimer
